L-lysine biosynthesis via DAP pathway in Flavobacterium pallidum

Class: Amino-acid biosynthesis. Proteins placed by automatic annotation (unreviewed entries).

Sub-pathway: (S)-tetrahydrodipicolinate from L-aspartate
Step 1 of 4: aspartate kinase (EC 2.7.2.4). Genes: HYN49_02755 (A0A2S1SET0)
  L-aspartate + ATP = 4-phospho-L-aspartate + ADP [RHEA:23776]
Step 1 of 4: aspartate kinase (EC 2.7.2.4); homoserine dehydrogenase (EC 1.1.1.3). Genes: HYN49_09290 (A0A2S1SI61)
  L-aspartate + ATP = 4-phospho-L-aspartate + ADP [RHEA:23776]
  L-homoserine + NADP(+) = L-aspartate 4-semialdehyde + NADPH + H(+) [RHEA:15761]
  L-homoserine + NAD(+) = L-aspartate 4-semialdehyde + NADH + H(+) [RHEA:15757]
Step 2 of 4: aspartate-semialdehyde dehydrogenase (EC 1.2.1.11). Genes: asd (HYN49_04150, A0A2S1SFH7)
  L-aspartate 4-semialdehyde + phosphate + NADP(+) = 4-phospho-L-aspartate + NADPH + H(+) [RHEA:24284]
Step 3 of 4: 4-hydroxy-tetrahydrodipicolinate synthase (EC 4.3.3.7). Genes: dapA (HYN49_14235, A0A2S1SKN9)
  L-aspartate 4-semialdehyde + pyruvate = (2S,4S)-4-hydroxy-2,3,4,5-tetrahydrodipicolinate + H2O + H(+) [RHEA:34171]
Step 4 of 4: 4-hydroxy-tetrahydrodipicolinate reductase (EC 1.17.1.8). Genes: dapB (HYN49_08015, A0A2S1SHJ6)
  (S)-2,3,4,5-tetrahydrodipicolinate + NAD(+) + H2O = (2S,4S)-4-hydroxy-2,3,4,5-tetrahydrodipicolinate + NADH + H(+) [RHEA:35323]
  (S)-2,3,4,5-tetrahydrodipicolinate + NADP(+) + H2O = (2S,4S)-4-hydroxy-2,3,4,5-tetrahydrodipicolinate + NADPH + H(+) [RHEA:35331]

Sub-pathway: L-lysine from DL-2,6-diaminopimelate
Step 1 of 1: diaminopimelate decarboxylase (EC 4.1.1.20). Genes: lysA (HYN49_09605, A0A2S1SIF8)
  meso-2,6-diaminopimelate + H(+) = L-lysine + CO2 [RHEA:15101]
